Transport, extracellular in Geodermatophilus obscurus DSM 43160
Subsystem of EMBL GEMs Geodermatophilus obscurus DSM 43160, a genome-scale metabolic model of Geodermatophilus obscurus DSM 43160. It holds 36 reactions and 27 genes.
The model file names no subsystems; reactions are grouped by the subsystem or pathway that their identifiers have in BiGG, VMH, KEGG or MetaCyc, so a group may be only a fragment of its pathway.

1. Acetaldehyde reversible transport (ACALDt)
   Acetaldehyde [extracellular space] ⇌ Acetaldehyde [cytosol]
   Genes: none (spontaneous)

2. 2 oxoglutarate reversible transport via symport (AKGt2r)
   2-Oxoglutarate [extracellular space] + H+ [extracellular space] ⇌ 2-Oxoglutarate [cytosol] + H+ [cytosol]
   Genes: WP_012946998.1

3. L alanine reversible transport via proton symport (ALAt2r)
   L-Alanine [extracellular space] + H+ [extracellular space] ⇌ L-Alanine [cytosol] + H+ [cytosol]
   Genes: WP_012950684.1

4. L arganine reversible transport via proton symport (ARGt2r)
   L-Arginine [extracellular space] + H+ [extracellular space] → L-Arginine [cytosol] + H+ [cytosol]
   Genes: WP_012947103.1 or WP_012947967.1

5. ARGtiDF (ARGt5r)
   L-Arginine [extracellular space] ⇌ L-Arginine [cytosol]
   Genes: WP_012947884.1

6. Benzoate transport (diffusion) (BZt)
   Benzoate [extracellular space] ⇌ Benzoate [cytosol]
   Genes: none (spontaneous)

7. CAATPS
   ATP [cytosol] + 2 Calcium [cytosol] + H2O [cytosol] → ADP [cytosol] + Phosphate [cytosol] + 2 Calcium [extracellular space] + H+ [extracellular space]
   Genes: WP_012948402.1

8. Choline transport via proton symport (CHLt2)
   Choline [extracellular space] + H+ [extracellular space] ⇌ Choline [cytosol] + H+ [cytosol]
   Genes: WP_012947863.1

9. CO2 transporter via diffusion (CO2t)
   CO2 [extracellular space] ⇌ CO2 [cytosol]
   Genes: none (spontaneous)

10. D lactate transport via proton symport (D_LACt2)
   H+ [extracellular space] + D-Lactate [extracellular space] ⇌ H+ [cytosol] + D-Lactate [cytosol]
   Genes: WP_012950762.1

11. Deoxyribose transport via ABC system (DRIBabc)
   ATP [cytosol] + H2O [cytosol] + Deoxyribose [extracellular space] → ADP [cytosol] + H+ [cytosol] + Phosphate [cytosol] + Deoxyribose [cytosol]

12. Glyceraldehyde facilitated diffusion (GLYALDt)
   D-Glyceraldehyde [extracellular space] ⇌ D-Glyceraldehyde [cytosol]
   Genes: WP_012950992.1

13. Glycolate transport via proton symport, reversible (GLYCLTt2r)
   Glycolate [extracellular space] + H+ [extracellular space] ⇌ Glycolate [cytosol] + H+ [cytosol]
   Genes: WP_012950762.1

14. Glycerol transport via channel (GLYCt)
   Glycerol [cytosol] ⇌ Glycerol [extracellular space]
   Genes: WP_012950992.1

15. Guanine reversible transport via proton symport (GUAt2r)
   Guanine [extracellular space] + H+ [extracellular space] → Guanine [cytosol] + H+ [cytosol]
   Genes: WP_012947022.1

16. H2O transport via diffusion (H2Ot)
   H2O [extracellular space] ⇌ H2O [cytosol]
   Genes: none (spontaneous)

17. H2St
   Hydrogen sulfide [extracellular space] ⇌ Hydrogen sulfide [cytosol]
   Genes: none (spontaneous)

18. Hypoxanthine reversible transport via proton symport (HXANt2r)
   H+ [extracellular space] + Hypoxanthine [extracellular space] → H+ [cytosol] + Hypoxanthine [cytosol]
   Genes: WP_012947022.1

19. L-idonate transport via proton symport, reversible (IDONt2r), EC 3.6.3
   H+ [extracellular space] + L-Idonate [extracellular space] ⇌ H+ [cytosol] + L-Idonate [cytosol]
   Genes: WP_012948908.1

20. Potassium reversible transport  via proton symport (Kt2r)
   H+ [extracellular space] + Potassium [extracellular space] → H+ [cytosol] + Potassium [cytosol]
   Genes: WP_012949889.1

21. Lactose transport via proton symport (LCTSt)
   H+ [extracellular space] + Lactose [extracellular space] ⇌ H+ [cytosol] + Lactose [cytosol]

22. L lactate reversible transport via proton symport (L_LACt2r)
   H+ [extracellular space] + L-Lactate [extracellular space] ⇌ H+ [cytosol] + L-Lactate [cytosol]
   Genes: WP_012950762.1

23. LYStiDF (LYSt5r)
   L-Lysine [extracellular space] ⇌ L-Lysine [cytosol]
   Genes: WP_012947884.1

24. Sodium proton antiporter  HNA is 11 (NAt3_1)
   Sodium [cytosol] + H+ [extracellular space] → H+ [cytosol] + Sodium [extracellular space]
   Genes: WP_012946717.1 or WP_012946718.1 or WP_012946719.1 or WP_012946722.1 or WP_012948979.1 or WP_012948994.1 or WP_012949005.1 or WP_012950330.1

25. Ammonia reversible transport (NH4t)
   Ammonium [extracellular space] ⇌ Ammonium [cytosol]
   Genes: WP_012950006.1 (can also be spontaneous)

26. NO transport (diffusion) (NOt)
   Nitric oxide [extracellular space] ⇌ Nitric oxide [cytosol]

27. O2 transport  diffusion (O2t)
   O2 [extracellular space] ⇌ O2 [cytosol]
   Genes: none (spontaneous)

28. Phosphate reversible transport via symport (PIt2r)
   H+ [extracellular space] + Phosphate [extracellular space] ⇌ H+ [cytosol] + Phosphate [cytosol]
   Genes: WP_012949006.1

29. Pantothenate reversible transport via proton symport (PNTOt2)
   H+ [extracellular space] + (R)-Pantothenate [extracellular space] ⇌ H+ [cytosol] + (R)-Pantothenate [cytosol]
   Genes: WP_012946465.1

30. Pyridoxine transport via diffusion (PYDXNtr)
   Pyridoxine [extracellular space] ⇌ Pyridoxine [cytosol]

31. Spermidine transport out via proton antiport (SPMDt3)
   Spermidine [cytosol] + H+ [extracellular space] → H+ [cytosol] + Spermidine [extracellular space]
   Genes: WP_012949880.1

32. Succinate transport via proton symport (SUCCt2r)
   H+ [extracellular space] + Succinate [extracellular space] ⇌ H+ [cytosol] + Succinate [cytosol]
   Genes: WP_012948373.1

33. Thiamine transport in via proton symport (THMt2)
   H+ [extracellular space] + Thiamin [extracellular space] → H+ [cytosol] + Thiamin [cytosol]

34. Urea transport via facilitate diffusion (UREAt)
   Urea [extracellular space] ⇌ Urea [cytosol]
   Genes: WP_012948277.1 or WP_012950992.1

35. Ornithine transport via diffusion (ORNt)
   Ornithine [extracellular space] ⇌ Ornithine [cytosol]
   Genes: WP_012947884.1

36. Putrescine/ornithine antiporter (PTRCORNt7)
   Ornithine [cytosol] + Putrescine [extracellular space] ⇌ Putrescine [cytosol] + Ornithine [extracellular space]
   Genes: WP_012948566.1

Genes: WP_012946998.1, WP_012950684.1, WP_012947103.1, WP_012947967.1, WP_012947884.1, WP_012948402.1, WP_012947863.1, WP_012950762.1, WP_012950992.1, WP_012947022.1, WP_012948908.1, WP_012949889.1, WP_012946717.1, WP_012946718.1, WP_012946719.1, WP_012946722.1, WP_012948979.1, WP_012948994.1, WP_012949005.1, WP_012950330.1, WP_012950006.1, WP_012949006.1, WP_012946465.1, WP_012948566.1, WP_012949880.1, WP_012948373.1, WP_012948277.1